Organism: Streptomyces dangxiongensis. Proteins placed by automatic annotation (unreviewed entries).

Member: phosphatidylglycerol--prolipoprotein diacylglyceryl transferase (EC 2.5.1.145). Genes: lgt (D9753_26540, A0A3G2JKB0)
  L-cysteinyl-[prolipoprotein] + a 1,2-diacyl-sn-glycero-3-phospho-(1'-sn-glycerol) = an S-1,2-diacyl-sn-glyceryl-L-cysteinyl-[prolipoprotein] + sn-glycerol 1-phosphate + H(+) [RHEA:56712]

Pathway: lipoprotein biosynthesis (diacylglyceryl transfer) (protein modification) in Streptomyces dangxiongensis.
